Receptor: lrp4
Organism: Danio rerio

Ligands in cell-cell communication lists:
1. agrn: listed by ConnectomeDB2025; inferred from the human pair; PMID 18848351
2. apoeb (Apolipoprotein Eb): listed by ConnectomeDB2025; inferred from the human pair; PMID 17889837
3. appb: listed by ConnectomeDB2025; inferred from the human pair; PMID 23986861
4. colq: listed by ConnectomeDB2025; inferred from the human pair; PMID 37356721
5. dkk1b: listed by ConnectomeDB2025; inferred from the human pair; PMID 19936252
6. sost: listed by ConnectomeDB2025; inferred from the human pair; PMID 19936252
7. sostdc1a: listed by ConnectomeDB2025; inferred from the human pair; PMID 19116665